Phosphotransferase system (PTS) - Levilactobacillus brevis ATCC 367
KEGG pathway lbr02060
Organism: Levilactobacillus brevis ATCC 367 (Prokaryotes > Bacteria > Bacilli > Levilactobacillus)
Genes are placed on KEGG's reference pathway by orthology. The organism may not use every step.
Class: Environmental Information Processing > Membrane transport

## Interactions and regulation (reference wiring, genes placed by orthology)
LVIS_1551 [ptsI] activates LVIS_1552 [ptsH]/LVIS_1869 [ptsH] by phosphorylation.
LVIS_1552 [ptsH]/LVIS_1869 [ptsH] activates LVIS_0342 [celB]/LVIS_1821 [celB], the complex of LVIS_0558 [manZ] + LVIS_0557 [manY] and LVIS_0328 [gatC] by phosphorylation.
The complex of LVIS_0558 [manZ] + LVIS_0557 [manY] is linked to D-Mannose 6-phosphate (relation type not given).
LVIS_0328 [gatC] is linked to Galactitol 1-phosphate (relation type not given).
LVIS_0342 [celB]/LVIS_1821 [celB] is linked to N,N'-Diacetylchitobiose 6'-phosphate/6-Phospho-beta-D-glucosyl-(1,4)-D-glucose (relation type not given).
D-Mannose is linked to the complex of LVIS_0558 [manZ] + LVIS_0557 [manY] (relation type not given).
Galactitol is linked to LVIS_0328 [gatC] (relation type not given).
Cellobiose/Chitobiose is linked to LVIS_0342 [celB]/LVIS_1821 [celB] (relation type not given).

## Genes
LVIS_1551: phosphoenolpyruvate--protein phosphotransferase [K08483; EC 2.7.3.9]
LVIS_1552: Phosphotransferase system, HPr-related protein [K02784]
LVIS_1869: Phosphotransferase system, HPr-related protein [K02784]
LVIS_0342: cellobiose-specific PTS system IIC component [K02761]
LVIS_1821: cellobiose-specific PTS system IIC component [K02761]
LVIS_0557: mannose-specific PTS system component IIC [K02795]
LVIS_0558: mannose-specific PTS system component IID [K02796]
LVIS_0328: galacitol PTS, EIIC [K02775]
